Cell wall organisation > cellulose
Malus domestica, MapMan bin assignment (PLAZA 5.0)

Identifier: 21.1
Parent bin: Cell wall organisation
Child terms with annotated genes: Cell wall organisation > cellulose > cellulose synthase complex (CSC) (48); Cell wall organisation > cellulose > cellulose-hemicellulose network assembly (26); Cell wall organisation > cellulose > cellulose modification (8)

Cell wall organisation > cellulose > cellulose synthase complex (CSC) (48):
MD01G1024000 MD14G1133500 MD05G1296600 MD15G1329300 MD10G1014900 MD07G1152700 MD15G1150300 MD05G1029400 MD15G1445800 MD02G1176500 MD09G1033100 MD07G1018300 MD00G1061000 MD14G1071900 MD07G1046600 MD15G1340200 MD15G1150200 MD08G1098400 MD08G1095500 MD00G1028700 MD17G1034400 MD15G1077800 MD05G1189700 MD06G1112100 MD10G1029800
MD02G1311600 MD17G1164200 MD08G1250900 MD05G1189500 MD00G1061100 MD15G1345100 MD09G1163300 MD15G1123200 MD07G1011100 MD02G1278500 MD12G1073600 MD02G1173700 MD08G1147200 MD04G1170800 MD01G1083900 MD05G1014900 MD09G1163400 MD02G1005600 MD17G1164300 MD00G1146900 MD06G1174800 MD15G1080900 MD10G1276500

Cell wall organisation > cellulose > cellulose-hemicellulose network assembly (26):
MD02G1296800, MD03G1209900, MD04G1029400, MD04G1030000, MD04G1030300, MD05G1114600, MD06G1203700, MD06G1203800, MD07G1027100, MD08G1239300, MD09G1072800, MD09G1072900, MD10G1315500, MD11G1224600, MD12G1085800, MD13G1159600, MD13G1278500, MD14G1080900, MD14G1214800, MD14G1214900, MD14G1215000, MD15G1430900, MD16G1158100, MD16G1159300, MD17G1064200,
MD17G1064300

Cell wall organisation > cellulose > cellulose modification (8):
MD03G1291200, MD05G1002700, MD06G1105900, MD10G1003400, MD11G1307100, MD14G1128000, MD16G1001700, MD16G1021500
